Organism: Lonicera japonica
Source: MapMan bin assignment (PLAZA 5.0)

Catalytic component (1):
Lj9A505T68

Regulatory component (4):
Lj1A1210T52, Lj2C283T9, Lj3C843G8, Lj6A705G42

MapMan bin: Cell cycle organisation > cytokinesis > phragmoplast disassembly > Katanin ATP-dependent microtubule severing complex
Identifier: 13.4.4.2
Parent bin: Cell cycle organisation > cytokinesis > phragmoplast disassembly
Child terms with annotated genes: Cell cycle organisation > cytokinesis > phragmoplast disassembly > Katanin ATP-dependent microtubule severing complex > catalytic component (1); Cell cycle organisation > cytokinesis > phragmoplast disassembly > Katanin ATP-dependent microtubule severing complex > regulatory component (4)
